Organism: Streptomyces finlayi. Proteins placed by automatic annotation (unreviewed entries).

Member: D-alanine--D-alanine ligase (EC 6.3.2.4). Genes: ddl (F0344_08965, A0A7G7BHA7)
  2 D-alanine + ATP = D-alanyl-D-alanine + ADP + phosphate + H(+) [RHEA:11224]
Member: UDP-N-acetylmuramate dehydrogenase (EC 1.3.1.98). Genes: murB (F0344_14070, A0A7G7BJU1)
  UDP-N-acetyl-alpha-D-muramate + NADP(+) = UDP-N-acetyl-3-O-(1-carboxyvinyl)-alpha-D-glucosamine + NADPH + H(+) [RHEA:12248]
Member: UDP-N-acetylglucosamine 1-carboxyvinyltransferase (EC 2.5.1.7). Genes: murA (F0344_22660, A0A7G7BNX6)
  phosphoenolpyruvate + UDP-N-acetyl-alpha-D-glucosamine = UDP-N-acetyl-3-O-(1-carboxyvinyl)-alpha-D-glucosamine + phosphate [RHEA:18681]
Member: UDP-N-acetylmuramate--L-alanine ligase (EC 6.3.2.8). Genes: murC (F0344_05430, A0A7G7BFK5)
  UDP-N-acetyl-alpha-D-muramate + L-alanine + ATP = UDP-N-acetyl-alpha-D-muramoyl-L-alanine + ADP + phosphate + H(+) [RHEA:23372]
Member: UDP-N-acetylmuramoyl-L-alanyl-D-glutamate--2,6-diaminopimelate ligase (EC 6.3.2.13). Genes: murE (F0344_02270, A0A7G7BE32), murE (F0344_27935, A0A7G7BRF2)
  UDP-N-acetyl-alpha-D-muramoyl-L-alanyl-D-glutamate + meso-2,6-diaminopimelate + ATP = UDP-N-acetyl-alpha-D-muramoyl-L-alanyl-gamma-D-glutamyl-meso-2,6-diaminopimelate + ADP + phosphate + H(+) [RHEA:23676]
Member: UDP-N-acetylmuramoyl-tripeptide--D-alanyl-D-alanine ligase (EC 6.3.2.10). Genes: murF (F0344_27940, A0A7G7BRF3)
  D-alanyl-D-alanine + UDP-N-acetyl-alpha-D-muramoyl-L-alanyl-gamma-D-glutamyl-meso-2,6-diaminopimelate + ATP = UDP-N-acetyl-alpha-D-muramoyl-L-alanyl-gamma-D-glutamyl-meso-2,6-diaminopimeloyl-D-alanyl-D-alanine + ADP + phosphate + H(+) [RHEA:28374]
Member: phospho-N-acetylmuramoyl-pentapeptide-transferase (EC 2.7.8.13). Genes: mraY (F0344_27945, A0A7G7BRF4)
  UDP-N-acetyl-alpha-D-muramoyl-L-alanyl-gamma-D-glutamyl-meso-2,6-diaminopimeloyl-D-alanyl-D-alanine + di-trans,octa-cis-undecaprenyl phosphate = di-trans,octa-cis-undecaprenyl diphospho-N-acetyl-alpha-D-muramoyl-L-alanyl-D-glutamyl-meso-2,6-diaminopimeloyl-D-alanyl-D-alanine + UMP [RHEA:28386]
Member: undecaprenyldiphospho-muramoylpentapeptide beta-N-acetylglucosaminyltransferase (EC 2.4.1.227). Genes: murG (F0344_27960, A0A7G7BRF6)
  di-trans,octa-cis-undecaprenyl diphospho-N-acetyl-alpha-D-muramoyl-L-alanyl-D-glutamyl-meso-2,6-diaminopimeloyl-D-alanyl-D-alanine + UDP-N-acetyl-alpha-D-glucosamine = di-trans,octa-cis-undecaprenyl diphospho-[N-acetyl-alpha-D-glucosaminyl-(1->4)]-N-acetyl-alpha-D-muramoyl-L-alanyl-D-glutamyl-meso-2,6-diaminopimeloyl-D-alanyl-D-alanine + UDP + H(+) [RHEA:31227]
Member: lipid II isoglutaminyl synthase (glutamine-hydrolyzing) (EC 6.3.5.13); glutaminase (EC 3.5.1.2). Genes: gatD (F0344_32155, A0A7G7BTH2)
  beta-D-GlcNAc-(1->4)-Mur2Ac(oyl-L-Ala-gamma-D-Glu-L-Lys-D-Ala-D-Ala)-di-trans,octa-cis-undecaprenyl diphosphate + L-glutamine + ATP + H2O = beta-D-GlcNAc-(1->4)-Mur2Ac(oyl-L-Ala-D-isoglutaminyl-L-Lys-D-Ala-D-Ala)-di-trans,octa-cis-undecaprenyl diphosphate + L-glutamate + ADP + phosphate + H(+) [RHEA:57928]
  L-glutamine + H2O = L-glutamate + NH4(+) [RHEA:15889]
Member: lipid II isoglutaminyl synthase (glutamine-hydrolyzing) (EC 6.3.5.13). Genes: murT (F0344_32160, A0A7G7BTH3)
  beta-D-GlcNAc-(1->4)-Mur2Ac(oyl-L-Ala-gamma-D-Glu-L-Lys-D-Ala-D-Ala)-di-trans,octa-cis-undecaprenyl diphosphate + L-glutamine + ATP + H2O = beta-D-GlcNAc-(1->4)-Mur2Ac(oyl-L-Ala-D-isoglutaminyl-L-Lys-D-Ala-D-Ala)-di-trans,octa-cis-undecaprenyl diphosphate + L-glutamate + ADP + phosphate + H(+) [RHEA:57928]
  beta-D-GlcNAc-(1->4)-Mur2Ac(oyl-L-Ala-gamma-D-Glu-L-Lys-D-Ala-D-Ala)-di-trans,octa-cis-undecaprenyl diphosphate + ATP = beta-D-GlcNAc-(1->4)-Mur2Ac(oyl-L-Ala-gamma-D-O-P-Glu-L-Lys-D-Ala-D-Ala)-di-trans,octa-cis-undecaprenyl diphosphate + ADP [RHEA:59488]
  beta-D-GlcNAc-(1->4)-Mur2Ac(oyl-L-Ala-gamma-D-O-P-Glu-L-Lys-D-Ala-D-Ala)-di-trans,octa-cis-undecaprenyl diphosphate + NH4(+) = beta-D-GlcNAc-(1->4)-Mur2Ac(oyl-L-Ala-D-isoglutaminyl-L-Lys-D-Ala-D-Ala)-di-trans,octa-cis-undecaprenyl diphosphate + phosphate + H(+) [RHEA:57932]
Other members. Genes: F0344_09550 (A0A7G7BHK9), F0344_09555 (A0A7G7BHL0), F0344_12760 (A0A7G7BJ59), F0344_12950 (A0A7G7BJ92), F0344_27625 (A0A7G7BR95), F0344_13115 (A0A7G7BV46)

Pathway: peptidoglycan biosynthesis (cell wall biogenesis) in Streptomyces finlayi.
